Organism: Candidatus Uabimicrobium amorphum SRT547, genome GCF_009002475.1 (Planctomycetota); 2 of 2 orthologous groups of one pathway present.

- AdhE, Succinate-semialdehyde dehydrogenase (COG1012; EC 1.2.1.16): UABAM_RS00535 (WP_151966036.1, 515 aa), UABAM_RS01240 (WP_151966170.1, 479 aa), UABAM_RS03985 (WP_151966705.1, 542 aa), UABAM_RS05005 (WP_151966903.1, 510 aa), UABAM_RS05735 (WP_151967043.1, 473 aa), UABAM_RS10185 (WP_229759381.1, 463 aa), UABAM_RS11945 (WP_151968236.1, 455 aa), UABAM_RS17400 (WP_315854351.1, 496 aa), UABAM_RS20215 (WP_173013448.1, 488 aa), UABAM_RS21460 (WP_229759293.1, 386 aa), UABAM_RS29265 (WP_151971534.1, 479 aa), UABAM_RS29490 (WP_151971579.1, 489 aa), UABAM_RS29500 (WP_151971581.1, 491 aa), UABAM_RS30850 (WP_151971835.1, 680 aa)
  (1) succinate semialdehyde + NADP(+) + H2O = succinate + NADPH + 2 H(+). (2) succinate semialdehyde + NAD(+) + H2O = succinate + NADH + 2 H(+)
- PutA, Proline dehydrogenase (COG0506; EC 1.5.5.2): UABAM_RS15950 (WP_151969005.1, 302 aa)
  L-proline + a quinone = (S)-1-pyrroline-5-carboxylate + a quinol + H(+)

Pathway or system: Proline degradation.
